Pathway: Glycosphingolipid biosynthesis - globo and isoglobo series - Melampsora larici-populina
KEGG pathway mlr00603
Organism: Melampsora larici-populina (Eukaryotes > Fungi > Basidiomycetes > Pucciniomycetes)
The steps and any description are KEGG's general ones. This genome's genes are matched to them by orthology.
Class: Metabolism > Glycan biosynthesis and metabolism

Reactions
* Globotriaosylceramide => Lactosylceramide. H2O + Globotriaosylceramide <=> D-Galactose + Lactosylceramide (R05961, EC 3.2.1.22). Catalysed by alpha-galactosidase: MELLADRAFT_39639, MELLADRAFT_64941, MELLADRAFT_69996, MELLADRAFT_93697.
* Globoside => Globotriaosylceramide. H2O + Globoside <=> N-Acetyl-D-galactosamine + Globotriaosylceramide (R05963, EC 3.2.1.52). Catalysed by hexosaminidase: MELLADRAFT_117053, MELLADRAFT_37407.

Compounds on the reference map, across all species
Lactosylceramide; Globotriaosylceramide; Globoside; Forssman antigen; IV3GalNAcb-Gb4Cer; Galactosylgloboside; Monosialylgalactosylgloboside; Globo-H; V3(NeuAc)2-Gb5Cer; (Gal)3 (GalNAc)1 (Glc)1 (Neu5Ac)2 (Cer)1; (Gal)3 (GalNAc)1 (Glc)1 (GlcNAc)1 (Cer)1; (Gal)4 (GalNAc)1 (Glc)1 (GlcNAc)1 (Cer)1; (Gal)4 (GalNAc)1 (Glc)1 (GlcNAc)1 (LFuc)1 (Cer)1; GalGb3Cer; (Gal)4 (Glc)1 (Cer)1; (Gal)5 (Glc)1 (Cer)1; Disialosylglobopentaosylceramide; iGb4-Cer; iGb3-Cer; Globo-A; (Gal)2 (GalNAc)2 (Glc)1 (Cer)1; IV4-alpha-Gal-Gb4Cer; NORint; NOR2 antigen; Globo-B

Related pathways
* Sphingolipid metabolism
